Riboflavin metabolism - Corynebacterium auriscanis
KEGG pathway caus00740
Organism: Corynebacterium auriscanis (Prokaryotes > Bacteria > Actinomycetota > Corynebacterium)
Projected from a reference pathway through KEGG orthologs, so not all of it need apply to this organism.
Only part of this genome's gene assignments is listed here.
Class: Metabolism > Metabolism of cofactors and vitamins

Riboflavin biosynthesis, plants and bacteria, GTP => riboflavin/FMN/FAD (module M00125, partly present):
1. GTP => 2,5-Diamino-6-(5-phospho-D-ribosylamino)pyrimidin-4(3H)-one. GTP + 4 H2O <=> Formate + 2,5-Diamino-6-(5-phospho-D-ribosylamino)pyrimidin-4(3H)-one + 2 Orthophosphate (R00425, EC 3.5.4.25). Catalysed by 3,4-dihydroxy 2-butanone 4-phosphate synthase / GTP cyclohydrolase II: ribBA (CAURIC_05515).
2. 2,5-Diamino-6-(5-phospho-D-ribosylamino)pyrimidin-4(3H)-one => 5-Amino-6-(5'-phosphoribosylamino)uracil. 2,5-Diamino-6-(5-phospho-D-ribosylamino)pyrimidin-4(3H)-one + H2O <=> 5-Amino-6-(5'-phosphoribosylamino)uracil + Ammonia (R03459, EC 3.5.4.26). Catalysed by diaminohydroxyphosphoribosylaminopyrimidine deaminase / 5-amino-6-(5-phosphoribosylamino)uracil reductase: ribD (CAURIC_05525).
3. 5-Amino-6-(5'-phosphoribosylamino)uracil => 5-Amino-6-(5'-phospho-D-ribitylamino)uracil. 5-Amino-6-(5'-phospho-D-ribitylamino)uracil + NADP+ <=> 5-Amino-6-(5'-phosphoribosylamino)uracil + NADPH + H+ (R03458, EC 1.1.1.193). Catalysed by diaminohydroxyphosphoribosylaminopyrimidine deaminase / 5-amino-6-(5-phosphoribosylamino)uracil reductase: ribD.
4. 5-Amino-6-(5'-phospho-D-ribitylamino)uracil => 5-Amino-6-(1-D-ribitylamino)uracil. Reaction R07280.
5. New starting compound: D-Ribulose 5-phosphate => L-3,4-Dihydroxybutan-2-one 4-phosphate. D-Ribulose 5-phosphate <=> L-3,4-Dihydroxybutan-2-one 4-phosphate + Formate (R07281, EC 4.1.99.12). Catalysed by 3,4-dihydroxy 2-butanone 4-phosphate synthase / GTP cyclohydrolase II: ribBA.
6. 5-Amino-6-(1-D-ribitylamino)uracil + L-3,4-Dihydroxybutan-2-one 4-phosphate => 6,7-Dimethyl-8-(D-ribityl)lumazine. 5-Amino-6-(1-D-ribitylamino)uracil + L-3,4-Dihydroxybutan-2-one 4-phosphate <=> 6,7-Dimethyl-8-(D-ribityl)lumazine + 2 H2O + Orthophosphate (R04457, EC 2.5.1.78). Catalysed by 6,7-dimethyl-8-ribityllumazine synthase: ribH (CAURIC_05510).
7. 6,7-Dimethyl-8-(D-ribityl)lumazine => Riboflavin. 2 6,7-Dimethyl-8-(D-ribityl)lumazine <=> Riboflavin + 5-Amino-6-(1-D-ribitylamino)uracil (R00066, EC 2.5.1.9). Catalysed by riboflavin synthase: ribE (CAURIC_05520).
8. Riboflavin => FMN. ATP + Riboflavin <=> ADP + FMN (R00549, EC 2.7.1.26). Catalysed by riboflavin kinase / FMN adenylyltransferase: ribF (CAURIC_06240).
9. FMN => FAD. ATP + FMN <=> Diphosphate + FAD (R00161, EC 2.7.7.2). Catalysed by riboflavin kinase / FMN adenylyltransferase: ribF.

Further reactions:
- FMN => Reduced FMN. Reduced FMN + NADP+ <=> FMN + NADPH + H+ (R05706, EC 1.5.1.38). Catalysed by FMN reductase: ssuE (CAURIC_02685).
